Hexose metabolism in Flavobacterium frigoris PS1

Class: Carbohydrate metabolism. Proteins placed by automatic annotation (unreviewed entries).

Member: aldose 1-epimerase (EC 5.1.3.3). Genes: HJ01_00860 (H7FNW2)
  alpha-D-glucose = beta-D-glucose [RHEA:10264]
